Type IV secretion system in Wujia chipingensis NSJ-4

Genome GCF_014337155.1 (Clostridia); 2 of 18 orthologous groups present.

- VirB4, Type IV secretion system ATPase VirB4 (COG3451): H9Q76_RS11415 (WP_119242196.1, 793 aa)
- VirD4, Type IV secretion/DNA transfer system ATPase VirD4/TraG/TraD (COG3505): H9Q76_RS11445 (WP_117922573.1, 731 aa)
Not found in this genome: VirB1 (COG6031), VirB2 (COG3838), VirB3 (COG3702), VirB5 (COG6032), VirB6 (COG3704), VirB7 (COG6033), VirB8 (COG3736), VirB9 (COG3504), VirB10 (COG2948), VirB11 (COG0630), VirD2 (COG3843), VirJ (COG3946), TraF (COG4959), TrbD (COG5268), TrbF (COG3701), TrbL (COG3846)
